phaeogem Pelvetia canaliculata: D-sorbitol degradation I
Organism: Pelvetia canaliculata
3 reactions and 11 genes.

1. D-sorbitol 2-dehydrogenase
   D-sorbitol + NAD+ ⇌ keto-D-fructose + NADH + H+  (cytosol)
   Genes: P_canaliculata_contig13366_4338_1

2. RXN-14515
   keto-D-fructose → β-D-fructofuranose  (cytosol)

3. ATP:D-fructose 6-phosphotransferase
   β-D-fructofuranose + ATP → H+ + β-D-fructofuranose 6-phosphate + ADP  (cytosol)
   Genes: (P_canaliculata_contig17574_8894_1 and P_canaliculata_contig48577_17450_1) or (P_canaliculata_contig32160_14043_1) or (P_canaliculata_contig2778_12796_1) or (P_canaliculata_contig48577_17450_1) or (P_canaliculata_contig101771_265_1) or (P_canaliculata_contig96219_23660_1) or (P_canaliculata_contig2589_12209_1 and P_canaliculata_contig12042_2650_1) or (P_canaliculata_contig15696_7099_1) or (P_canaliculata_contig8_21685_1)

Genes: P_canaliculata_contig17574_8894_1, P_canaliculata_contig48577_17450_1, P_canaliculata_contig32160_14043_1, P_canaliculata_contig2778_12796_1, P_canaliculata_contig101771_265_1, P_canaliculata_contig96219_23660_1, P_canaliculata_contig2589_12209_1, P_canaliculata_contig12042_2650_1, P_canaliculata_contig15696_7099_1, P_canaliculata_contig8_21685_1, P_canaliculata_contig13366_4338_1